Organism: Rhizocola hellebori. Proteins placed by automatic annotation (unreviewed entries).

Sub-pathway: acetyl-CoA from acetate
Step 1 of 2: acetate kinase (EC 2.7.2.1). Genes: ackA (Rhe02_76140, A0A8J3QH62)
  acetate + ATP = acetyl phosphate + ADP [RHEA:11352]
Step 2 of 2: phosphate acetyltransferase (EC 2.3.1.8). Genes: pta (Rhe02_76120, A0A8J3QGZ6)
  acetyl-CoA + phosphate = acetyl phosphate + CoA [RHEA:19521]

Pathway: acetyl-CoA biosynthesis (metabolic intermediate biosynthesis) in Rhizocola hellebori.
